# Cyanoamino acid metabolism - Natrarchaeobaculum aegyptiacum
KEGG pathway naj00460
Organism: Natrarchaeobaculum aegyptiacum (Prokaryotes > Archaea > Methanobacteriota > Natrarchaeobaculum)
Projected from a reference pathway through KEGG orthologs, so not all of it need apply to this organism.
Class: Metabolism > Metabolism of other amino acids

Reactions:
  alpha-Aminopropiononitrile => Alanine. alpha-Aminopropiononitrile + 2 H2O <=> Alanine + Ammonia (R03542, EC 3.5.5.1). Catalysed by nitrilase: B1756_18010.
  gamma-Amino-gamma-cyanobutanoate => Glutamate. gamma-Amino-gamma-cyanobutanoate + 2 H2O <=> Glutamate + Ammonia (R01887, EC 3.5.5.1). Catalysed by nitrilase: B1756_18010.
  Glycine <=> L-Serine. 5,10-Methylenetetrahydrofolate + Glycine + H2O <=> Tetrahydrofolate + L-Serine (R00945, EC 2.1.2.1). Catalysed by glycine hydroxymethyltransferase: B1756_03545.
